Organism: Clostridium celatum DSM 1785. Proteins placed by automatic annotation (unreviewed entries).

Sub-pathway: malonyl-CoA from acetyl-CoA
Step 1 of 1: biotin carboxylase (EC 6.3.4.14). Genes: HMPREF0216_03419 (L1Q258)
  N(6)-biotinyl-L-lysyl-[protein] + hydrogencarbonate + ATP = N(6)-carboxybiotinyl-L-lysyl-[protein] + ADP + phosphate + H(+) [RHEA:13501]
Step 1 of 1: acetyl-CoA carboxytransferase (EC 2.1.3.15). Genes: HMPREF0216_03421 (L1Q2F7), accD (HMPREF0216_03420, L1Q303), HMPREF0216_03422 (L1Q3A5)
  N(6)-carboxybiotinyl-L-lysyl-[protein] + acetyl-CoA = N(6)-biotinyl-L-lysyl-[protein] + malonyl-CoA [RHEA:54728]

Pathway: malonyl-CoA biosynthesis (lipid metabolism) in Clostridium celatum DSM 1785.
